CTP biosynthesis via salvage pathway in Leptotrichia wadei

Class: Pyrimidine metabolism. Proteins placed by automatic annotation (unreviewed entries).

Sub-pathway: CTP from cytidine
Step 1 of 3: uridine/cytidine kinase (EC 2.7.1.48). Genes: udk (HMPREF3180_01154, A0A134ACU3)
  uridine + ATP = UMP + ADP + H(+) [RHEA:16825]
  cytidine + ATP = CMP + ADP + H(+) [RHEA:24674]
